Nucleotide excision repair - Diprion similis
KEGG pathway dsm03420
Organism: Diprion similis (Eukaryotes > Animals > Insects > Hymenoptera)
Genes are placed on KEGG's reference pathway by orthology. The organism may not use every step.
Class: Genetic Information Processing > Replication and repair

Genes
- Roc1a (124412593): RING-box protein 1A [K03868; EC 2.3.2.32]
- Cul4 (124404629): cullin-4A isoform X1 [K10609]
- pic (124413889): DNA damage-binding protein 1 [K10610]
- Xpc (124412682): DNA repair protein complementing XP-C cells homolog isoform X1 [K10838]
- Rad23 (124416609): UV excision repair protein RAD23 homolog [K10839]
- 124410541: DNA excision repair protein ERCC-6-like [K10841]
- RpII215 (124414403): DNA-directed RNA polymerase II subunit RPB1 isoform X1 [K03006; EC 2.7.7.6]
- RpII140 (124409653): DNA-directed RNA polymerase II subunit RPB2 [K03010; EC 2.7.7.6]
- RpII33 (124411303): DNA-directed RNA polymerase II subunit RPB3 isoform X1 [K03011]
- Rpb5 (124413821): DNA-directed RNA polymerases I, II, and III subunit RPABC1 [K03013]
- RpII18 (124416166): DNA-directed RNA polymerases I, II, and III subunit RPABC2 [K03014]
- Rpb7 (124408123): DNA-directed RNA polymerase II subunit RPB7 [K03015]
- Rpb8 (124414020): DNA-directed RNA polymerases I, II, and III subunit RPABC3 isoform X1 [K03016]
- RpII15 (124409504): DNA-directed RNA polymerase II subunit RPB9 [K03017]
- Rpb10 (124403983): DNA-directed RNA polymerases I, II, and III subunit RPABC5 [K03007]
- Rpb12 (124411657): DNA-directed RNA polymerases I, II, and III subunit RPABC4 [K03009]
- Rpb11 (124407318): DNA-directed RNA polymerase II subunit RPB11 [K03008]
- Polr2M (124414592): uncharacterized protein LOC124414592 [K21987]
- CycH (124409412): cyclin-H isoform X1 [K06634]
- hay (124405860): general transcription and DNA repair factor IIH helicase subunit XPB [K10843; EC 5.6.2.4]
- Xpd (124414556): general transcription and DNA repair factor IIH helicase subunit XPD isoform X1 [K10844; EC 5.6.2.3]
- Tfb5 (124415856): general transcription factor IIH subunit 5 [K10845]
- Tfb1 (124412299): general transcription factor IIH subunit 1 [K03141]
- Ssl1 (124410193): general transcription factor IIH subunit 2 [K03142]
- Tfb4 (124411694): general transcription factor IIH subunit 3 isoform X1 [K03143]
- mrn (124411602): general transcription factor IIH subunit 4 isoform X1 [K03144]
- Xpac (124414656): DNA repair protein complementing XP-A cells homolog isoform X1 [K10847]
- RPA2 (124406697): replication protein [K10739]
- 124405662: uncharacterized protein LOC124405662 [K10740]
- mei-9 (124409994): DNA repair endonuclease XPF isoform X1 [K10848; EC 3.1.-.-]
- Ercc1 (124407329): DNA excision repair protein ERCC-1 isoform X1 [K10849]
- DNApol-delta (124412520): DNA polymerase delta catalytic subunit isoform X1 [K02327; EC 2.7.7.7]
- PolD2 (124410998): DNA polymerase delta subunit 2 [K02328]
- DNApol-epsilon255 (124408218): DNA polymerase epsilon catalytic subunit 1 isoform X1 [K02324; EC 2.7.7.7]
- DNApol-epsilon58 (124413995): DNA polymerase epsilon subunit 2 [K02325; EC 2.7.7.7]
- Chrac-14 (124404768): DNA polymerase epsilon subunit 3 [K02326; EC 2.7.7.7]
- PolE4 (124409889): DNA polymerase epsilon subunit 4 [K03506; EC 2.7.7.7]
- PCNA (124412152): proliferating cell nuclear antigen [K04802]
- Gnf1 (124416620): replication factor [K10754]
